Regulon: OBART03G36360 targets
Species: Oryza barthii
Database: PlantRegMap
Method: promoter scan with the factor's binding motif, no further support

Genes with the motif in their promoter (738):
CYP-1, EFTS, EPlOBAG00000000027, EPlOBAG00000000165, EPlOBAG00000000227, EPlOBAG00000000228, EPlOBAG00000000229, EPlOBAG00000000240, EPlOBAG00000000342, EPlOBAG00000000422, EPlOBAG00000000538, EPlOBAG00000000541, EPlOBAG00000000546, EPlOBAG00000000560, EPlOBAG00000000661, EPlOBAG00000000662, EPlOBAG00000000664, EPlOBAG00000000665, EPlOBAG00000000667, EPlOBAG00000000757, EPlOBAG00000000842, EPlOBAG00000000901, EPlOBAG00000001040, EPlOBAG00000001101, EPlOBAG00000001295,
EPlOBAG00000001501, EPlOBAG00000001893, EPlOBAG00000001967, EPlOBAG00000002213, EPlOBAG00000002271, EPlOBAG00000002288, EPlOBAG00000002298, EPlOBAG00000002448, EPlOBAG00000002476, EPlOBAG00000002522, EPlOBAG00000002539, EPlOBAG00000002545, EPlOBAG00000002811, GATA, OBART01G00020, OBART01G00690, OBART01G00860, OBART01G00870, OBART01G01190, OBART01G01410, OBART01G02010, OBART01G03490, OBART01G04970, OBART01G05040, OBART01G05400,
OBART01G05410, OBART01G05710, OBART01G05890, OBART01G06040, OBART01G06080, OBART01G06300, OBART01G06990, OBART01G07000, OBART01G07130, OBART01G07140, OBART01G07290, OBART01G07400, OBART01G09170, OBART01G09180, OBART01G09790, OBART01G09850, OBART01G10150, OBART01G10240, OBART01G10250, OBART01G10420, OBART01G11680, OBART01G11880, OBART01G12020, OBART01G12740, OBART01G13600,
OBART01G14880, OBART01G14980, OBART01G14990, OBART01G15260, OBART01G15740, OBART01G16110, OBART01G17290, OBART01G17320, OBART01G17520, OBART01G17800, OBART01G18400, OBART01G20270, OBART01G20400, OBART01G20590, OBART01G21090, OBART01G21170, OBART01G22480, OBART01G22490, OBART01G23430, OBART01G23440, OBART01G23610, OBART01G24180, OBART01G25460, OBART01G25640, OBART01G25650,
OBART01G26230, OBART01G26880, OBART01G28020, OBART01G28170, OBART01G29040, OBART01G29150, OBART01G30000, OBART01G32350, OBART01G32690, OBART01G32960, OBART01G32980, OBART01G33690, OBART01G33700, OBART01G36290, OBART01G36360, OBART01G36740, OBART01G37030, OBART01G37200, OBART01G37460, OBART01G38580, OBART01G38730, OBART01G39450, OBART01G39770, OBART01G40170, OBART01G41950,
OBART01G42740, OBART01G43030, OBART01G43560, OBART01G44340, OBART01G44960, OBART01G45160, OBART01G45950, OBART02G00260, OBART02G01170, OBART02G01450, OBART02G01630, OBART02G01920, OBART02G02430, OBART02G02440, OBART02G02590, OBART02G02860, OBART02G02870, OBART02G03330, OBART02G03830, OBART02G03880, OBART02G04110, OBART02G04330, OBART02G05190, OBART02G05770, OBART02G07210,
OBART02G07420, OBART02G07490, OBART02G08120, OBART02G08470, OBART02G08940, OBART02G09340, OBART02G10140, OBART02G10490, OBART02G10590, OBART02G11580, OBART02G12070, OBART02G13460, OBART02G13980, OBART02G14680, OBART02G15100, OBART02G16510, OBART02G17740, OBART02G18070, OBART02G18160, OBART02G19220, OBART02G19230, OBART02G19630, OBART02G19670, OBART02G20300, OBART02G20390,
OBART02G20410, OBART02G20830, OBART02G21240, OBART02G22180, OBART02G23950, OBART02G23970, OBART02G26140, OBART02G26150, OBART02G28980, OBART02G29050, OBART02G29100, OBART02G29310, OBART02G29410, OBART02G29480, OBART02G29860, OBART02G30120, OBART02G30310, OBART02G30320, OBART02G30560, OBART02G31210, OBART02G31320, OBART02G31530, OBART02G31580, OBART02G31850, OBART02G33350,
OBART02G34750, OBART02G34850, OBART02G34990, OBART02G35380, OBART02G35530, OBART02G36370, OBART02G36380, OBART02G37120, OBART02G37170, OBART02G37180, OBART02G37270, OBART02G37870, OBART02G37880, OBART02G38430, OBART03G00410, OBART03G00770, OBART03G00970, OBART03G01310, OBART03G01570, OBART03G02470, OBART03G04050, OBART03G04210, OBART03G04360, OBART03G05280, OBART03G05650,
OBART03G06170, OBART03G06190, OBART03G07760, OBART03G07850, OBART03G09400, OBART03G10800, OBART03G11080, OBART03G11970, OBART03G12100, OBART03G12110, OBART03G12170, OBART03G12700, OBART03G12970, OBART03G13050, OBART03G13900, OBART03G14010, OBART03G14210, OBART03G14490, OBART03G14500, OBART03G15560, OBART03G15590, OBART03G16170, OBART03G17270, OBART03G18760, OBART03G20050,
OBART03G20070, OBART03G20990, OBART03G21170, OBART03G21210, OBART03G21490, OBART03G21600, OBART03G22510, OBART03G23000, OBART03G24170, OBART03G25010, OBART03G25080, OBART03G26320, OBART03G26530, OBART03G26800, OBART03G26930, OBART03G27020, OBART03G27110, OBART03G27470, OBART03G27610, OBART03G27640, OBART03G28050, OBART03G28060, OBART03G29210, OBART03G29890, OBART03G31590,
OBART03G32500, OBART03G32510, OBART03G32900, OBART03G33150, OBART03G33610, OBART03G33970, OBART03G34080, OBART03G34820, OBART03G35430, OBART03G35830, OBART03G36430, OBART03G37660, OBART03G38270, OBART03G38530, OBART03G38640, OBART03G38690, OBART03G38710, OBART03G38830, OBART03G38900, OBART03G40000, OBART03G40120, OBART03G40190, OBART03G40200, OBART03G40570, OBART03G41280,
OBART04G00780, OBART04G02350, OBART04G02820, OBART04G02940, OBART04G02980, OBART04G03240, OBART04G03470, OBART04G05040, OBART04G07150, OBART04G07240, OBART04G08050, OBART04G08390, OBART04G09040, OBART04G09270, OBART04G09550, OBART04G09970, OBART04G10380, OBART04G10610, OBART04G10620, OBART04G10810, OBART04G11320, OBART04G11420, OBART04G11980, OBART04G12850, OBART04G13660,
OBART04G14290, OBART04G14940, OBART04G19360, OBART04G19560, OBART04G19570, OBART04G19740, OBART04G19750, OBART04G19760, OBART04G21010, OBART04G21660, OBART04G22200, OBART04G23790, OBART04G25800, OBART04G25810, OBART04G26860, OBART04G27010, OBART04G27170, OBART04G27780, OBART04G27970, OBART04G28780, OBART04G28900, OBART04G29050, OBART04G29060, OBART04G29750, OBART04G29960,
OBART04G30570, OBART04G30590, OBART05G00840, OBART05G00850, OBART05G01550, OBART05G01600, OBART05G01790, OBART05G01890, OBART05G03210, OBART05G05020, OBART05G05270, OBART05G06180, OBART05G06400, OBART05G07280, OBART05G07850, OBART05G07900, OBART05G09460, OBART05G10150, OBART05G10250, OBART05G11060, OBART05G11350, OBART05G11730, OBART05G12570, OBART05G13250, OBART05G13340,
OBART05G14590, OBART05G14620, OBART05G14940, OBART05G14980, OBART05G14990, OBART05G15370, OBART05G15460, OBART05G15780, OBART05G15880, OBART05G15910, OBART05G16010, OBART05G16940, OBART05G18900, OBART05G19390, OBART05G19610, OBART05G20090, OBART05G20360, OBART05G20480, OBART05G21180, OBART05G21410, OBART05G21870, OBART05G22590, OBART05G22980, OBART05G22990, OBART05G23140,
OBART05G23540, OBART05G23550, OBART05G23620, OBART05G24620, OBART05G24770, OBART05G25130, OBART05G25880, OBART05G26090, OBART05G26100, OBART05G26170, OBART05G26290, OBART05G26700, OBART05G26710, OBART05G27070, OBART05G27870, OBART06G00090, OBART06G00430, OBART06G00970, OBART06G01000, OBART06G01070, OBART06G02370, OBART06G02480, OBART06G02700, OBART06G02790, OBART06G03680,
OBART06G03960, OBART06G03970, OBART06G04220, OBART06G04870, OBART06G05280, OBART06G05600, OBART06G06900, OBART06G07490, OBART06G08360, OBART06G09970, OBART06G10900, OBART06G10980, OBART06G11620, OBART06G12080, OBART06G12830, OBART06G12920, OBART06G13820, OBART06G14010, OBART06G14690, OBART06G15310, OBART06G15400, OBART06G16040, OBART06G17670, OBART06G18130, OBART06G18300,
OBART06G18930, OBART06G19980, OBART06G20030, OBART06G20170, OBART06G20690, OBART06G21070, OBART06G21830, OBART06G22820, OBART06G22940, OBART06G22990, OBART06G23030, OBART06G23260, OBART06G23700, OBART06G24620, OBART06G25130, OBART06G25220, OBART06G25410, OBART06G26120, OBART06G26350, OBART06G27140, OBART06G27420, OBART06G27990, OBART07G01020, OBART07G01570, OBART07G01680,
OBART07G01790, OBART07G02090, OBART07G02450, OBART07G02960, OBART07G03470, OBART07G03580, OBART07G03900, OBART07G04000, OBART07G04630, OBART07G04820, OBART07G04960, OBART07G05620, OBART07G06820, OBART07G06840, OBART07G07070, OBART07G07130, OBART07G08390, OBART07G10260, OBART07G10410, OBART07G10460, OBART07G10660, OBART07G10770, OBART07G11310, OBART07G11910, OBART07G12240,
OBART07G13260, OBART07G13560, OBART07G13980, OBART07G14610, OBART07G15420, OBART07G15790, OBART07G16150, OBART07G16480, OBART07G16980, OBART07G17000, OBART07G17550, OBART07G17670, OBART07G17710, OBART07G18100, OBART07G18320, OBART07G18470, OBART07G18820, OBART07G19310, OBART07G19700, OBART07G20300, OBART07G20610, OBART07G20620, OBART07G20700, OBART07G20950, OBART07G20980,
OBART07G21550, OBART07G21580, OBART07G22160, OBART07G22170, OBART07G22450, OBART07G22470, OBART07G22680, OBART07G22860, OBART07G22870, OBART07G23300, OBART07G23920, OBART07G23970, OBART07G25940, OBART07G26620, OBART07G26660, OBART07G27140, OBART07G27450, OBART08G00270, OBART08G00340, OBART08G01630, OBART08G01770, OBART08G02260, OBART08G03480, OBART08G03600, OBART08G04990,
OBART08G05410, OBART08G05750, OBART08G07090, OBART08G07590, OBART08G08750, OBART08G09010, OBART08G09360, OBART08G10030, OBART08G10040, OBART08G10630, OBART08G11110, OBART08G12130, OBART08G12540, OBART08G12650, OBART08G13160, OBART08G13880, OBART08G13920, OBART08G14730, OBART08G15190, OBART08G15230, OBART08G15240, OBART08G16110, OBART08G17350, OBART08G17580, OBART08G17660,
OBART08G17900, OBART08G19360, OBART08G19770, OBART08G19990, OBART08G21030, OBART08G21150, OBART08G21420, OBART08G21850, OBART08G21990, OBART08G23420, OBART08G23910, OBART08G23990, OBART08G24000, OBART09G00460, OBART09G06430, OBART09G07470, OBART09G07680, OBART09G09690, OBART09G10240, OBART09G10460, OBART09G13500, OBART09G14040, OBART09G14160, OBART09G14430, OBART09G16770,
OBART09G16830, OBART09G16930, OBART09G16940, OBART09G17170, OBART09G17430, OBART09G17480, OBART09G18130, OBART09G18900, OBART09G19150, OBART09G19480, OBART10G01510, OBART10G02310, OBART10G02320, OBART10G03540, OBART10G03860, OBART10G04560, OBART10G04800, OBART10G05190, OBART10G06010, OBART10G06180, OBART10G06350, OBART10G06650, OBART10G07520, OBART10G07570, OBART10G09360,
OBART10G10770, OBART10G11390, OBART10G12570, OBART10G13540, OBART10G13640, OBART10G14310, OBART10G14490, OBART10G15650, OBART10G16070, OBART10G16190, OBART10G16740, OBART10G17040, OBART10G17450, OBART10G17900, OBART10G18440, OBART10G18740, OBART10G18810, OBART10G19020, OBART10G19390, OBART11G00130, OBART11G01160, OBART11G02270, OBART11G03190, OBART11G03600, OBART11G03820,
OBART11G04180, OBART11G04320, OBART11G04830, OBART11G04890, OBART11G04970, OBART11G05020, OBART11G05220, OBART11G05380, OBART11G06090, OBART11G06100, OBART11G06380, OBART11G07990, OBART11G08110, OBART11G08130, OBART11G09780, OBART11G10310, OBART11G12680, OBART11G13400, OBART11G13480, OBART11G14310, OBART11G14520, OBART11G14940, OBART11G15440, OBART11G15470, OBART11G15780,
OBART11G15840, OBART11G15990, OBART11G16580, OBART11G16600, OBART11G16670, OBART11G17560, OBART11G17800, OBART11G17840, OBART11G18670, OBART11G18760, OBART11G18770, OBART11G20060, OBART11G20410, OBART11G21370, OBART11G21410, OBART11G23360, OBART12G00040, OBART12G00900, OBART12G02070, OBART12G02630, OBART12G02970, OBART12G03090, OBART12G03450, OBART12G03790, OBART12G03910,
OBART12G04040, OBART12G04830, OBART12G04990, OBART12G05000, OBART12G05290, OBART12G05310, OBART12G05440, OBART12G05840, OBART12G05920, OBART12G05980, OBART12G06020, OBART12G06160, OBART12G06530, OBART12G08450, OBART12G08760, OBART12G08900, OBART12G09290, OBART12G09990, OBART12G10960, OBART12G12490, OBART12G12610, OBART12G12660, OBART12G13070, OBART12G13600, OBART12G13610,
OBART12G13970, OBART12G14320, OBART12G15200, OBART12G15340, OBART12G15630, OBART12G15720, OBART12G15980, OBART12G15990, OBART12G16130, OBART12G16280, OBART12G16950, OBART12G16990, OBARTa0026G07.2
